A KEGG organism pathway
Organism: Streptomyces spinosirectus (Prokaryotes > Bacteria > Actinomycetota > Streptomyces)
The steps and any description are KEGG's general ones. This genome's genes are matched to them by orthology.

[Reaction sequence 1]
(1) Acetyl-CoA <=> Acetyl phosphate. Acetyl-CoA + Orthophosphate <=> CoA + Acetyl phosphate (R00230, EC 2.3.1.8). Catalysed by phosphate acetyltransferase: pta (LXH13_27380).
(2) Acetyl phosphate <=> Acetate. ATP + Acetate <=> ADP + Acetyl phosphate (R00315, EC 2.7.2.1). Catalysed by acetate kinase: LXH13_27375.

[Reaction sequence 2 (genes listed for only part of it)]
(1) Acetyl-CoA => Pyruvate. 2 Reduced ferredoxin + Acetyl-CoA + CO2 + 2 H+ <=> 2 Oxidized ferredoxin + Pyruvate + CoA (R01196, EC 1.2.7.11). Catalysed by 2-oxoglutarate/2-oxoacid ferredoxin oxidoreductase subunit alpha: LXH13_17700; 2-oxoglutarate/2-oxoacid ferredoxin oxidoreductase subunit beta: LXH13_17705.
(2) Pyruvate => Phosphoenolpyruvate. ATP + Pyruvate + Orthophosphate <=> AMP + Phosphoenolpyruvate + Diphosphate (R00206, EC 2.7.9.1). Catalysed by pyruvate, orthophosphate dikinase: ppdK (LXH13_13420).
(3) Phosphoenolpyruvate => Oxaloacetate. Orthophosphate + Oxaloacetate <=> H2O + Phosphoenolpyruvate + CO2 (R00345, EC 4.1.1.31). Catalysed by phosphoenolpyruvate carboxylase: ppc (LXH13_24050).
* Alternative to steps 2-3: Pyruvate => Oxaloacetate. ATP + Pyruvate + HCO3- <=> ADP + Orthophosphate + Oxaloacetate (R00344, EC 6.4.1.1). Catalysed by pyruvate carboxylase: LXH13_05300.
(4) Oxaloacetate => (S)-Malate. (S)-Malate + NAD+ <=> Oxaloacetate + NADH + H+ (R00342, EC 1.1.1.37). Catalysed by malate dehydrogenase: LXH13_16790.
(5) (S)-Malate <=> Fumarate. (S)-Malate <=> Fumarate + H2O (R01082, EC 4.2.1.2). Catalysed by fumarate hydratase, class I: LXH13_25685; fumarate hydratase, class II: LXH13_25680.
(6) Fumarate <=> Succinate. Quinone + Succinate <=> Hydroquinone + Fumarate (R02164, EC 1.3.5.1). Catalysed by succinate dehydrogenase flavoprotein subunit: sdhA (LXH13_16590), LXH13_25860, LXH13_34575, LXH13_34985, LXH13_37990; succinate dehydrogenase iron-sulfur subunit: LXH13_16595, LXH13_25855, LXH13_34580; succinate dehydrogenase cytochrome b subunit: sdhC (LXH13_16580), LXH13_34570; succinate dehydrogenase membrane anchor subunit: LXH13_16585.
(7) Succinate => Succinyl-CoA. ATP + Succinate + CoA <=> ADP + Orthophosphate + Succinyl-CoA (R00405, EC 6.2.1.5). Catalysed by succinyl-CoA synthetase alpha subunit: sucD (LXH13_16860), sucD (LXH13_32295); succinyl-CoA synthetase beta subunit: sucC (LXH13_16865), sucC (LXH13_32290).
(8) Succinyl-CoA => 2-Oxoglutarate. 2 Reduced ferredoxin + Succinyl-CoA + CO2 + 2 H+ <=> 2 Oxidized ferredoxin + 2-Oxoglutarate + CoA (R01197, EC 1.2.7.11, 1.2.7.3). Catalysed by 2-oxoglutarate/2-oxoacid ferredoxin oxidoreductase subunit alpha: LXH13_17700; 2-oxoglutarate/2-oxoacid ferredoxin oxidoreductase subunit beta: LXH13_17705.
(9) 2-Oxoglutarate => Isocitrate. Isocitrate + NADP+ <=> 2-Oxoglutarate + CO2 + NADPH + H+ (R00267, EC 1.1.1.42). Catalysed by isocitrate dehydrogenase: LXH13_34175.
(10) Isocitrate => cis-Aconitate. Isocitrate <=> cis-Aconitate + H2O (R01900, EC 4.2.1.3). Catalysed by aconitate hydratase: acnA (LXH13_30060).
(11) cis-Aconitate => Citrate. Citrate <=> cis-Aconitate + H2O (R01325, EC 4.2.1.3). Catalysed by aconitate hydratase: acnA.
(12) Citrate => (3S)-Citryl-CoA. Reaction R01322. No gene is listed for this step.
(13) (3S)-Citryl-CoA => Oxaloacetate + Acetyl-CoA. Reaction R00354. No gene is listed for this step.

[Further reactions]
* (S)-Methylmalonyl-CoA => (R)-Methylmalonyl-CoA. (R)-Methylmalonyl-CoA <=> (S)-Methylmalonyl-CoA (R02765, EC 5.1.99.1). Catalysed by methylmalonyl-CoA/ethylmalonyl-CoA epimerase: mce (LXH13_27280).
* (R)-Methylmalonyl-CoA <=> Succinyl-CoA (R00833, EC 5.4.99.2). Catalysed by methylmalonyl-CoA mutase: scpA (LXH13_26985), LXH13_26990; methylmalonyl-CoA mutase, N-terminal domain: LXH13_16425.
* 3-Methylfumaryl-CoA => (3S)-Citramalyl-CoA. 3-Methylfumaryl-CoA + H2O <=> (3S)-Citramalyl-CoA (R09282, EC 4.2.1.153). Catalysed by 3-methylfumaryl-CoA hydratase: LXH13_35325.
* Acetoacetyl-CoA => Acetyl-CoA. 2 Acetyl-CoA <=> CoA + Acetoacetyl-CoA (R00238, EC 2.3.1.9). Catalysed by acetyl-CoA C-acetyltransferase: LXH13_10630, LXH13_12625, LXH13_24290, LXH13_27285, LXH13_33200, LXH13_02955.
* 10-Formyltetrahydrofolate => 5,10-Methenyltetrahydrofolate. 5,10-Methenyltetrahydrofolate + H2O <=> 10-Formyltetrahydrofolate + H+ (R01655, EC 3.5.4.9). Catalysed by methylenetetrahydrofolate dehydrogenase (NADP+) / methenyltetrahydrofolate cyclohydrolase: LXH13_16810, LXH13_05220.
* 5,10-Methenyltetrahydrofolate => 5,10-Methylenetetrahydrofolate. 5,10-Methylenetetrahydrofolate + NADP+ <=> 5,10-Methenyltetrahydrofolate + NADPH (R01220, EC 1.5.1.5). Catalysed by methylenetetrahydrofolate dehydrogenase (NADP+) / methenyltetrahydrofolate cyclohydrolase: LXH13_16810, LXH13_05220.
* 5,10-Methylenetetrahydrofolate => 5-Methyltetrahydrofolate. 5-Methyltetrahydrofolate + NAD+ <=> 5,10-Methylenetetrahydrofolate + NADH + H+ (R07168, EC 1.5.1.54). Catalysed by methylenetetrahydrofolate reductase (NADH): metF (LXH13_11080), LXH13_37935, LXH13_05255.
* Acetate => Acetyl-CoA. ATP + Acetate + CoA <=> AMP + Diphosphate + Acetyl-CoA (R00235, EC 6.2.1.1). Catalysed by acetyl-CoA synthetase: acs (LXH13_10375), acs (LXH13_19210), LXH13_31175.

Name of this pathway: Carbon fixation pathways in prokaryotes - Streptomyces spinosirectus
KEGG pathway sspn00720
Class: Metabolism > Energy metabolism

[Modules complete in this genome]
* Phosphate acetyltransferase-acetate kinase pathway, acetyl-CoA => acetate (M00579)
